A KEGG organism pathway
Organism: Thermothelomyces thermophilus (Eukaryotes > Fungi > Ascomycetes > Sordariomycetes)
The steps and any description are KEGG's general ones. This genome's genes are matched to them by orthology.

[Interactions and regulation (reference wiring, genes placed by orthology)]
MYCTH_64173 [VAMP4] activates MYCTH_108565 [STX1B_2_3]/MYCTH_2302649 [STX1B_2_3].
MYCTH_64173 [VAMP4] activates the complex of MYCTH_2302111 [STX16] + MYCTH_2313651 [VTI1].
MYCTH_2315255 [YKT6] activates the complex of MYCTH_2313651 [VTI1] + MYCTH_2316519 [STX8]/MYCTH_2305337 [VAM7].
MYCTH_2315516 [BET1]/MYCTH_2312668 [BET1] activates the complex of MYCTH_2314627 [SEC22] + MYCTH_2305591 [GOSR2] + MYCTH_2310893 [STX5].
MYCTH_2314627 [SEC22] activates MYCTH_2295038 [SEC20].

[Genes]
MYCTH_108565: hypothetical protein [K08486]
MYCTH_2302649: hypothetical protein [K08486]
MYCTH_2302111: hypothetical protein [K08489]
MYCTH_2310893: hypothetical protein [K08490]
MYCTH_2313651: hypothetical protein [K08493]
MYCTH_2051705: hypothetical protein [K08495]
MYCTH_2305591: hypothetical protein [K08496]
MYCTH_2295038: hypothetical protein [K08497]
MYCTH_2316519: hypothetical protein [K08501]
MYCTH_2305337: hypothetical protein [K08502]
MYCTH_2315516: hypothetical protein [K08504]
MYCTH_2312668: hypothetical protein [K08504]
MYCTH_64173: hypothetical protein [K08513]
MYCTH_2299040: hypothetical protein [K08515]
MYCTH_2315255: hypothetical protein [K08516]
MYCTH_2314627: hypothetical protein [K08517]

This pathway is SNARE interactions in vesicular transport - Thermothelomyces thermophilus.
KEGG pathway mtm04130
Class: Genetic Information Processing > Folding, sorting and degradation
